Organism: Theobroma cacao

Inferred computationally, by protein orthology, from the curated rice pathway; names of forms and residue numbers follow that pathway's proteins.

Steps:

Reaction 1: Glutathione-disulfide reductase
Equation: GSSG + NADPH + H+ => 2 GSH + NADP+
Location: cytosol
Enzyme or catalyst: Glutathione-disulfide reductase., glutathione-disulfide reductase (NADPH) activity (EC 1.8.1.7)
Where:
  GSSG = glutathione disulfide(2-)
  GSH = glutathionate(1-)
  Glutathione-disulfide reductase. = any of TCM_020353, TCM_046980
Follows, from another pathway: glutathione peroxidase
Leads on, in another pathway, to: glutathione peroxidase

Participating genes (2): TCM_020353, TCM_046980

Pathway: Glutathione redox reactions II
Plant Reactome R-TCA-1119298

Part of: Cofactor biosyntheses